L-ascorbate biosynthesis I (L-galactose pathway)

Organism: Zea mays Tzi8
Source: MaizeGDB_E2P2_Tzi8 E2P2 pathway table (computationally predicted pathway/genome database)

Identifier: PWY-882
Synonyms: vitamin C biosynthesis; ascorbic acid biosynthesis; L-ascorbic acid biosynthesis I; Smirnoff-Wheeler pathway
Pathway class: Ascorbate Biosynthesis
Evidence in the reference record: computational

Summary (from the reference record of this pathway):
Ascorbate (vitamin C) is an important antioxidant and an enzyme cofactor. Higher plants and higher animals (but not humans) can synthesize ascorbate. Plants provide the major dietary vitamin C source for humans. The plant ascorbate biosynthesis pathways have only been recently proposed. They differ from what was found in mammals. About the different routes of ascorbate biosynthesis in plants: The existence of alternative routes in plants and the contribution of each route to ascorbate biosynthesis in vivo have been under debate. Wheeler et al originally proposed a so called linear L-galactose pathway (depicted here) that will require PMI (phosphomannose isomerase), PMM (phosphomannomutase) and VTC1 (GDP-D-mannose pyrophosphorylase) among the others [PMID 9620799]. The failure of detecting PMI activity in many plants in the past has prompted the search for alternative routes and the subsequent proposal of the L-gulose pathway (see L-ascorbate biosynthesis II (plants, L-gulose pathway)) [PMID 12954627], VTC2 cycle (see VTC2 cycle) [PMID 17485667], and extended VTC2 cycle (see extended VTC2 cycle) [PMID 17950389]. However, the recent detection of PMI activity in Arabidopsis, the lower ascorbate contents observed in a PMI silencing line of tobacco, and conversely the higher ascorbate contents obtained in a PMI over-expressing line, and the lower ascorbate levels in the Arabidopsis VTC1 mutants all argue in favor of the linear L-galactose pathway (reviewed in [PMID 18824398]). Another controversial is on VTC2/VTC5. Two activities of VTC2 have been reported, GDP-L-galactose phosphorylase and GDP-L-galactose: hexose-1-P guanylyltransferase. One study suggested the major activity of VTC2 being the guanylyltransferase activity [PMID 17485667], whereas another study suggested phosphorylase being the major activity of VTC2 [PMID 17462988]. The guanylyltransferase activity is critical for the VTC2 cycle and the extended VTC2 cycle. Nonetheless, both activities lead to the formation of L-galactose-1-P, an intermediate in the L-galactose pathway. Arabidopsis double mutants of VTC2/VTC5 are seedling lethal, which can be rescued by supplementation with L-galactose [PMID 17877701]. It demonstrates that the L-galactose pathway is a critical source of ascorbate, at least in Arabidopsis. The extended VTC2 cycle, includes an extra yet unidentified enzyme in comparison with the VTC2 cycle. The putative GDP-D-mannose 2"-epimerase catalyzes the reversible conversion of GDP-D-glucose to GDP-D-mannose. GDP-D-glucose, that can be formed by VTC2, strongly inhibits the GDP-D-mannose 3",5"-epimerase, another enzyme in the VTC2 cycle. Thus, the conversion of the "toxic" GDP-D-glucose by the extended VTC2 cycle puts the pathway in favor over the original VTC2 cycle (reviewed in [PMID 17950389]). In addition, the extended VTC2 cycle can make direct use of D-glucose-1-P which is derived from photosynthesis. The intermediate GDP-sugars in ascorbate biosynthesis are also substrates for cell wall polysaccharides and protein glycosylation. Regulation of ascorbate biosynthesis: Ascorabte biosynthesis is regulated at multiple levels (reviewed in [PMID 18824398]). Jasmonates, which have been shown to increase ascorbate levels in Arabidopsis, were found to induce expression of several genes in the ascorbate biosynthesis pathway, including VTC1, GME (GDP-D-mannose 3",5"-epimerase), and VTC2/VTC5. In addition, VTC2/VTC5, VTC4 (L-galactose-1-P phosphatase), and L-galactono-1,4-lactone dehydrogenase which catalyzes the last step of the L-galactose pathway, were shown regulated by light. The enzyme activity of GME was found under feedback inhibition. Feedback inhibition of VTC2, not at the enzyme activity level, were indicated at the transcriptional level. Experiments with Arabidopsis cell suspension culture indicate that the rate limiting step in ascorbate biosynthesis occurs between D-mannose and L-galactose [PMID 10517845, 16413588]. GME possibly catalyzes the rate limiting step in this pathway [PMID 16413588].

Reactions in order:
1. β-D-fructofuranose 6-phosphate <=> D-mannopyranose 6-phosphate (EC 5.3.1.8; MANNPISOM-RXN)
   enzyme: mannose-6-phosphate isomerase, encoded by Zm00042ab090500, Zm00042ab128680, Zm00042ab172570, Zm00042ab278290, Zm00042ab350300
2. D-mannopyranose 6-phosphate => α-D-mannose 1-phosphate (EC 5.4.2.8; PHOSMANMUT-RXN)
   enzyme: phosphomannomutase, encoded by Zm00042ab067270, Zm00042ab320550, Zm00042ab323890, Zm00042ab458760
3. H+ + α-D-mannose 1-phosphate + GTP => GDP-α-D-mannose + diphosphate (EC 2.7.7.13; 2.7.7.13-RXN)
   enzyme: mannose-1-phosphate guanylyltransferase, encoded by Zm00042ab007780, Zm00042ab012500, Zm00042ab078840, Zm00042ab152630, Zm00042ab250090, Zm00042ab384520, Zm00042ab418690
4. GDP-α-D-mannose <=> GDP-β-L-galactose (EC 5.1.3.18; RXN-1882)
   enzyme: GDP-mannose 3,5-epimerase, encoded by Zm00042ab049370, Zm00042ab173020
5. GDP-β-L-galactose + phosphate => H+ + GDP + β-L-galactose 1-phosphate (EC 2.7.7.69; RXNQT-4141)
   enzyme: GDP-L-galactose/GDP-D-glucose: hexose 1-phosphate guanylyltransferase, encoded by Zm00042ab148890, Zm00042ab276820
6. β-L-galactose 1-phosphate + H2O => L-galactopyranose + phosphate (EC 3.1.3.93; RXNQT-4142)
   enzyme: L-galactose 1-phosphate phosphatase, encoded by Zm00042ab348460
7. L-galactopyranose + NAD+ => H+ + L-galactono-1,4-lactone + NADH (EC 1.1.1.316; RXN-1884)
   enzyme: L-galactose 1-dehydrogenase, encoded by Zm00042ab428340
8. 2 oxidized c-type cytochrome + L-galactono-1,4-lactone => L-ascorbate + 2 reduced c-type cytochrome + 3 H+ (EC 1.3.2.3; GALACTONOLACTONE-DEHYDROGENASE-RXN)
   enzyme: L-galactonolactone dehydrogenase, encoded by Zm00042ab095680, Zm00042ab176030, Zm00042ab290450

Genes (25): Zm00042ab090500, Zm00042ab128680, Zm00042ab172570, Zm00042ab278290, Zm00042ab350300, Zm00042ab067270, Zm00042ab320550, Zm00042ab323890, Zm00042ab458760, Zm00042ab007780, Zm00042ab012500, Zm00042ab078840, Zm00042ab152630, Zm00042ab250090, Zm00042ab384520, Zm00042ab418690, Zm00042ab049370, Zm00042ab173020, Zm00042ab148890, Zm00042ab276820, Zm00042ab348460, Zm00042ab428340, Zm00042ab095680, Zm00042ab176030, Zm00042ab290450
